Phenylalanine, tyrosine and tryptophan biosynthesis - Drosophila hydei
KEGG pathway dhe00400
Organism: Drosophila hydei (Eukaryotes > Animals > Insects > Diptera)
Projected from a reference pathway through KEGG orthologs, so not all of it need apply to this organism.
Class: Metabolism > Amino acid metabolism

Reactions
* Phenylpyruvate <=> L-Phenylalanine. L-Phenylalanine + 2-Oxoglutarate <=> Phenylpyruvate + L-Glutamate (R00694, EC 2.6.1.1, 2.6.1.5). Catalysed by tyrosine aminotransferase: Tat (111593010); aspartate aminotransferase, cytoplasmic: 111597346, Got1 (111599987), 111605092; aspartate aminotransferase, mitochondrial: Got2 (111596302).
* 3-(4-Hydroxyphenyl)pyruvate <=> L-Tyrosine. L-Tyrosine + 2-Oxoglutarate <=> 3-(4-Hydroxyphenyl)pyruvate + L-Glutamate (R00734, EC 2.6.1.1, 2.6.1.5). Catalysed by tyrosine aminotransferase: Tat; aspartate aminotransferase, cytoplasmic: 111597346, Got1, 111605092; aspartate aminotransferase, mitochondrial: Got2.
* L-Phenylalanine => L-Tyrosine. Tetrahydrobiopterin + L-Phenylalanine + Oxygen <=> Dihydrobiopterin + L-Tyrosine + H2O (R01795, EC 1.14.16.1). Catalysed by phenylalanine-4-hydroxylase: 111603059.
